AGORA2 Streptococcus equi subsp zooepidemicus ATCC 35246, a genome-scale metabolic model of Streptococcus equi subsp zooepidemicus ATCC 35246: subsystems with one or two reactions

Benzoate degradation
1. 4-oxalocrotonate tautomerase (2HMCOXT), EC 5.3.2.6
   2-Hydroxymuconate <=> 4-Oxalocrotonate  (cytosol)
   Genes: SESEC_RS05450

Tryptophan metabolism
1. Acetyl Coenzyme A C-Acetyltransferase (ACACT1r), EC 2.3.1.9
   2 Acetyl-CoA <=> Acetoacetyl-CoA + CoA  (cytosol)
   Genes: (SESEC_RS07100 or SESEC_RS07575) or (SESEC_RS07100 or SESEC_RS07575)

Ascorbate and aldarate metabolism
1. L-ascorbate 6-phosphate lactonase (ASCBPL), EC 3.1.1.-
   L-ascorbate-6-phosphate + H2O => 3-keto-L-gulonate-6-phosphate + H+  (cytosol)
   Genes: SESEC_RS00965

Beta-alanine metabolism
1. Aspartate 1-Decarboxylase (ASP1DC), EC 4.1.1.11, 4.1.1.15
   L-aspartate + H+ => beta-alanine + CO2  (cytosol)

Biotin metabolism
1. biotin-carboxyl-carrier-protein:carbon-dioxide ligase (ADP-forming) (BTNCLi)
   Holocarboxylase (biotin covalent bound to Lys residue of apoC) + ATP + Bicarbonate => ADP + Carboxybiotin-carboxyl-carrier protein + H+ + phosphate  (cytosol)
   Genes: SESEC_RS03265 and SESEC_RS02045 and unknown gene and SESEC_RS02055

Heme synthesis
1. Coproporphyrinogen Oxidase (O2 Required) (CPPPGO), EC 1.3.3.3
   Coproporphyrinogen III + 2 H+ + O2 => 2 CO2 + 2 H2O + Protoporphyrinogen IX  (cytosol)
   Genes: SESEC_RS06270

Nucleotide sugar metabolism
1. Glucose-1-Phosphate Thymidylyltransferase (G1PTT), EC 2.7.7.24
   dTTP + D-Glucose 1-phosphate + H+ => dTDP-glucose(2-) + Diphosphate  (cytosol)
   Genes: SESEC_RS06390
2. DTDPglucose 4, 6-Dehydratase (TDPGDH), EC 4.2.1.46
   dTDP-glucose(2-) => dTDP-4-dehydro-6-deoxy-alpha-D-glucose(2-) + H2O  (cytosol)
   Genes: SESEC_RS06380

Urea cycle
1. L-Glutamate 5-Semialdehyde Dehydratase (Spontaneous) (G5SADs)
   L-Glutamate 5-semialdehyde => 1-Pyrroline-5-carboxylate + H2O + H+  (cytosol)
2. ornithine carbamoyltransferase (OCBT), EC 2.1.3.3
   Carbamoyl phosphate + Ornithine <=> L-citrulline + H+ + phosphate  (cytosol)
   Genes: 1051072.7.573_21.peg

tRNA Charging
1. Glutamyl-tRNA synthetase (GLUTRS), EC 6.1.1.17
   ATP + L-glutamate + tRNA (Glu) => AMP + L-Glutamyl-tRNA(Glu) + Diphosphate  (cytosol)
   Genes: SESEC_RS01195

Miscellaneous
1. Carboxylic Acid Dissociation (H2CO3D), EC 4.2.1.1
   CO2 + H2O <=> H+ + Bicarbonate  (cytosol)
   Genes: SESEC_RS01185

Unassigned
1. Oxaloacetate Decarboxylase (OAADC), EC 1.1.1.38, 1.1.1.40, 4.1.1.-, 4.1.1.3
   H+ + Oxaloacetate => CO2 + Pyruvate  (cytosol)
   Genes: SESEC_RS05190 or SESEC_RS05155 or SESEC_RS05160

Glyoxylate and dicarboxylate metabolism
1. Phosphoglycolate Phosphatase (PGLYCP), EC 3.1.3.18
   2-phosphonatoglycolate(3-) + H2O => glycolate + phosphate  (cytosol)
   Genes: SESEC_RS10095

Oxidative phosphorylation
1. Inorganic Diphosphatase (PPA), EC 3.6.1.1
   H2O + Diphosphate => H+ + 2 phosphate  (cytosol)
   Genes: SESEC_RS08435

Lipoate metabolism
1. RE1944 (RE1944C), EC 2.3.1.65
   ATP + Lipoate <=> lipoyl-AMP(1-) + Diphosphate  (cytosol)
   Genes: SESEC_RS06305

ROS detoxification
1. Superoxide Dismutase (SPODM), EC 1.15.1.1
   2 H+ + 2 superoxide => Hydrogen peroxide + O2  (cytosol)
   Genes: SESEC_RS03150
2. hydrogen peroxide reductase (thioredoxin) (THIORDXi), EC 1.11.1.7
   Hydrogen peroxide + Reduced thioredoxin => 2 H2O + Oxidized thioredoxin  (cytosol)
   Genes: SESEC_RS01685

Lipopolysaccharide biosynthesis
1. dTDP-4-dehydrorhamnose reductase, reversible (TDPDRRr), EC 1.1.1.133
   dTDP-4-dehydro-6-deoxy-L-mannose(2-) + H+ + NADPH <=> dTDP-L-rhamnose + NADP+  (cytosol)
   Genes: SESEC_RS04440

Others
1. Peptide-methionine thioredoxin-disulfide S-oxidoreductase (TRDOXOX)
   H2O + Peptide-L-methionine + Oxidized thioredoxin <=> Peptide-L-methionine (R)-S-oxide + Reduced thioredoxin  (cytosol)
   Genes: SESEC_RS02730 or SESEC_RS06225

Sulfur metabolism
1. Thioredoxin reductase (EC 1.8.1.9) (TRDRr)
   H+ + NADPH + Oxidized thioredoxin <=> NADP+ + Reduced thioredoxin  (cytosol)
   Genes: SESEC_RS08225 or SESEC_RS05830

Tyrosine metabolism
1. Tyrosine Transaminase (TYRTA), EC 2.6.1.1, 2.6.1.5, 2.6.1.57, 2.6.1.9
   2-Oxoglutarate + L-tyrosine <=> 3-(4-hydroxyphenyl)pyruvate + L-glutamate  (cytosol)
   Genes: 1051072.7.380_21.peg or 1051072.7.813_21.peg or 1051072.7.914_21.peg